Organism: Actinomadura decatromicini. Proteins placed by automatic annotation (unreviewed entries).

Sub-pathway: malonyl-CoA from acetyl-CoA
Step 1 of 1: acetyl-CoA carboxytransferase (EC 2.1.3.15). Genes: accA (FXF68_35825, A0A5D3F7B8)
  N(6)-carboxybiotinyl-L-lysyl-[protein] + acetyl-CoA = N(6)-biotinyl-L-lysyl-[protein] + malonyl-CoA [RHEA:54728]

Pathway: malonyl-CoA biosynthesis (lipid metabolism) in Actinomadura decatromicini.
